UMP biosynthesis via de novo pathway in Buchnera aphidicola BCc

Class: Pyrimidine metabolism. Proteins placed by automatic annotation (unreviewed entries).

Sub-pathway: (S)-dihydroorotate from bicarbonate
Step 1 of 3: carbamoyl-phosphate synthase (glutamine-hydrolyzing) (EC 6.3.5.5); glutaminase (EC 3.5.1.2). Genes: carA (BCc_091, Q057Y1)
  hydrogencarbonate + L-glutamine + 2 ATP + H2O = carbamoyl phosphate + L-glutamate + 2 ADP + phosphate + 2 H(+) [RHEA:18633]
  L-glutamine + H2O = L-glutamate + NH4(+) [RHEA:15889]
Step 1 of 3: carbamoyl-phosphate synthase (glutamine-hydrolyzing) (EC 6.3.5.5); carbamoyl-phosphate synthase (ammonia) (EC 6.3.4.16). Genes: carB (BCc_090, Q057Y2)
  hydrogencarbonate + L-glutamine + 2 ATP + H2O = carbamoyl phosphate + L-glutamate + 2 ADP + phosphate + 2 H(+) [RHEA:18633]
  hydrogencarbonate + NH4(+) + 2 ATP = carbamoyl phosphate + 2 ADP + phosphate + 2 H(+) [RHEA:18029]
